One subsystem of AGORA2 Coprococcus catus ERR2221258, a genome-scale metabolic model of Coprococcus catus ERR2221258, version 2.01: 24 reactions and 36 genes.

1. (R)-2,3-Dihydroxy-3-methylpentanoate:NADP+ oxidoreductase, EC 1.1.1.86
   (R)-2,3-Dihydroxy-3-methylpentanoate + NADP+ ⇌ (R)-3-Hydroxy-3-methyl-2-oxopentanoate + H+ + NADPH  (cytosol)
   Genes: ERR2221258.contigs.RAST.CDS.1066

2. (S)-2-Aceto-2-hydroxybutanoate isomerase, EC 1.1.1.86, 5.4.99.3
   (S)-2-Aceto-2-hydroxybutanoate ⇌ (R)-3-Hydroxy-3-methyl-2-oxopentanoate  (cytosol)
   Genes: ERR2221258.contigs.RAST.CDS.1066

3. acyl-CoA dehydrogenase (Isobutiryl-CoA), EC 1.3.8.1
   2 isobutyryl-CoA(4-) + O2 → 2 2-Methylprop-2-enoyl-CoA + 2 H2O  (cytosol)
   Genes: ERR2221258.contigs.RAST.CDS.2890 or ERR2221258.contigs.RAST.CDS.1456 or ERR2221258.contigs.RAST.CDS.1752 or ERR2221258.contigs.RAST.CDS.868 or ERR2221258.contigs.RAST.CDS.2909 or ERR2221258.contigs.RAST.CDS.1747 or ERR2221258.contigs.RAST.CDS.514

4. dihydroxy-acid dehydratase (2,3-dihydroxy-3-methylbutanoate), EC 4.2.1.9
   (R)-2,3-Dihydroxy-3-methylbutanoate → 3-methyl-2-oxobutanoate + H2O  (cytosol)
   Genes: ERR2221258.contigs.RAST.CDS.1070

5. 3-methyl-2-oxobutanoate synthase, EC 2.3.3.13, 4.1.3.12
   3-Carboxy-3-hydroxy-4-methylpentanoate + CoA + H+ ⇌ 3-methyl-2-oxobutanoate + Acetyl-CoA + H2O  (cytosol)
   Genes: ERR2221258.contigs.RAST.CDS.2243 or ERR2221258.contigs.RAST.CDS.2453

6. Valine Transaminase, EC 2.6.1.42, 2.6.1.6
   2-Oxoglutarate + L-valine ⇌ 3-methyl-2-oxobutanoate + L-glutamate  (cytosol)
   Genes: ERR2221258.contigs.RAST.CDS.2143

7. Isoleucine Transaminase, EC 2.6.1.42
   2-Oxoglutarate + L-isoleucine ⇌ 3-methyl-2-oxopentanoate + L-glutamate  (cytosol)
   Genes: ERR2221258.contigs.RAST.CDS.2143

8. 2-oxoisovalerate dehydrogenase (acylating; 3-methyl-2-oxopentanoate), EC 1.2.1.25
   3-methyl-2-oxopentanoate + CoA + NAD+ → 2-methylbutanoyl-CoA(4-) + CO2 + NADH  (cytosol)

9. (S)-2-methylbutanoyl-CoA:oxygen 2,3-oxidoreductase, EC 1.3.8.1
   2 2-methylbutanoyl-CoA(4-) + O2 → 2 2-methylcrotonoyl-CoA(4-) + 2 H2O  (cytosol)
   Genes: ERR2221258.contigs.RAST.CDS.868 or ERR2221258.contigs.RAST.CDS.514 or ERR2221258.contigs.RAST.CDS.2909 or ERR2221258.contigs.RAST.CDS.1747 or ERR2221258.contigs.RAST.CDS.1752 or ERR2221258.contigs.RAST.CDS.1456 or ERR2221258.contigs.RAST.CDS.2890

10. Leucine Transaminase, EC 2.6.1.42, 2.6.1.6, 2.6.1.67
   2-Oxoglutarate + L-leucine ⇌ 4-methyl-2-oxopentanoate + L-glutamate  (cytosol)
   Genes: ERR2221258.contigs.RAST.CDS.2143

11. 2-oxoisovalerate dehydrogenase (acylating; 4-methyl-2-oxopentaoate), EC 1.2.1.25
   4-methyl-2-oxopentanoate + CoA + NAD+ ⇌ CO2 + Isovaleryl-CoA + NADH  (cytosol)

12. Dihydroxy-acid dehydratase (2,3-dihydroxy-3-methylpentanoate), EC 4.2.1.9
   (R)-2,3-Dihydroxy-3-methylpentanoate → 3-methyl-2-oxopentanoate + H2O  (cytosol)
   Genes: ERR2221258.contigs.RAST.CDS.1070

13. 3 hydroxyisobutyrate dehydrogenase, EC 1.1.1.31
   3-hydroxy-2-methylpropanoate + NAD+ → 2-methyl-3-oxopropanoate + H+ + NADH  (cytosol)
   Genes: ERR2221258.contigs.RAST.CDS.1143 or ERR2221258.contigs.RAST.CDS.2665 or ERR2221258.contigs.RAST.CDS.3205 or ERR2221258.contigs.RAST.CDS.1746

14. 3-isopropylmalate dehydrogenase (EC 1.1.1.85)
   3-Carboxy-2-hydroxy-4-methylpentanoate + NAD+ ⇌ 3-Carboxy-4-methyl-2-oxopentanoate + H+ + NADH  (cytosol)
   Genes: ERR2221258.contigs.RAST.CDS.1069

15. 3-isopropylmalate dehydratase, EC 4.2.1.33
   3-Carboxy-2-hydroxy-4-methylpentanoate ⇌ 2-Isopropylmaleate + H2O  (cytosol)
   Genes: (ERR2221258.contigs.RAST.CDS.1661 or ERR2221258.contigs.RAST.CDS.1663) or (ERR2221258.contigs.RAST.CDS.1662 or ERR2221258.contigs.RAST.CDS.1660) or ((ERR2221258.contigs.RAST.CDS.1660 or ERR2221258.contigs.RAST.CDS.1662) and (ERR2221258.contigs.RAST.CDS.1661 or ERR2221258.contigs.RAST.CDS.1663))

16. 2-isopropylmalate hydratase, EC 4.2.1.33
   2-Isopropylmaleate + H2O ⇌ 3-Carboxy-3-hydroxy-4-methylpentanoate  (cytosol)
   Genes: (ERR2221258.contigs.RAST.CDS.1661 or ERR2221258.contigs.RAST.CDS.1663) or (ERR2221258.contigs.RAST.CDS.1660 or ERR2221258.contigs.RAST.CDS.1662) or ((ERR2221258.contigs.RAST.CDS.1663 or ERR2221258.contigs.RAST.CDS.1661) and (ERR2221258.contigs.RAST.CDS.1660 or ERR2221258.contigs.RAST.CDS.1662))

17. ketol-acid reductoisomerase (2,3-dihydroxy-3-methylbutanoate), EC 1.1.1.86
   (R)-2,3-Dihydroxy-3-methylbutanoate + NADP+ ⇌ (S)-2-Acetolactate + H+ + NADPH  (cytosol)
   Genes: ERR2221258.contigs.RAST.CDS.1066

18. 2-Acetolactate pyruvate-lyase (carboxylating), EC 2.2.1.6
   (S)-2-Acetolactate + Thiamine diphosphate ⇌ Hydroxy ethyl Thiamin diphosphate + Pyruvate  (cytosol)
   Genes: (ERR2221258.contigs.RAST.CDS.1071 or ERR2221258.contigs.RAST.CDS.339) and (ERR2221258.contigs.RAST.CDS.338 or ERR2221258.contigs.RAST.CDS.1065)

19. (S)-2-Aceto-2-hydroxybutanoate pyruvate-lyase (carboxylating), EC 2.2.1.6
   2-Oxobutanoate + Hydroxy ethyl Thiamin diphosphate ⇌ (S)-2-Aceto-2-hydroxybutanoate + Thiamine diphosphate  (cytosol)
   Genes: (ERR2221258.contigs.RAST.CDS.338 or ERR2221258.contigs.RAST.CDS.1065) and (ERR2221258.contigs.RAST.CDS.1071 or ERR2221258.contigs.RAST.CDS.339)

20. pyruvatethiamin diphosphate acetaldehydetransferase, EC 2.2.1.6
   H+ + Pyruvate + Thiamine diphosphate → CO2 + Hydroxy ethyl Thiamin diphosphate  (cytosol)
   Genes: (ERR2221258.contigs.RAST.CDS.1071 or ERR2221258.contigs.RAST.CDS.339) and (ERR2221258.contigs.RAST.CDS.338 or ERR2221258.contigs.RAST.CDS.1065)

21. (S)-2-Acetolactate isomerase, EC 5.4.99.3, 1.1.1.86
   (S)-2-Acetolactate ⇌ 2-Oxo-3-hydroxyisovalerate  (cytosol)
   Genes: ERR2221258.contigs.RAST.CDS.1066

22. ketol-acid reductoisomerase (2,3-dihydroxy-3-methylbutanoate), EC 1.1.1.86
   (R)-2,3-Dihydroxy-3-methylbutanoate + NADP+ ⇌ 2-Oxo-3-hydroxyisovalerate + H+ + NADPH  (cytosol)
   Genes: ERR2221258.contigs.RAST.CDS.1066

23. 2-Methylacetyl-CoA thiolase, EC 2.3.1.16
   2-methylacetoacetyl-CoA(4-) + CoA → Acetyl-CoA + Propanoyl-CoA  (cytosol)
   Genes: ERR2221258.contigs.RAST.CDS.3206 or ERR2221258.contigs.RAST.CDS.2666 or ERR2221258.contigs.RAST.CDS.855 or ERR2221258.contigs.RAST.CDS.660 or ERR2221258.contigs.RAST.CDS.1743

24. 3-oxoacid CoA-transferase (Succinyl-CoA: acetoacetate), EC 2.8.3.5
   Acetoacetate + Succinyl-CoA → Acetoacetyl-CoA + Succinate  (cytosol)
   Genes: (ERR2221258.contigs.RAST.CDS.3454 or ERR2221258.contigs.RAST.CDS.1419 or ERR2221258.contigs.RAST.CDS.1871) or (ERR2221258.contigs.RAST.CDS.1420 and ERR2221258.contigs.RAST.CDS.2439) or ERR2221258.contigs.RAST.CDS.2440

Subsystem: Valine, leucine, and isoleucine metabolism